Organism: Homo sapiens
Evidence: text mining, prediction, high-throughput screens or automatic expansion of pathway diagrams; not curated as such by hand

Text-mined or predicted regulation:
Transcription factors without a cited paper, each regulates transcription of [this gene product]: CTCF, E2F4, EGR1, ETS1, GATA3, MITF, STAT1, TFAP2C [PAZAR, DoRothEA confidence D]; ZBTB11 [ReMap, DoRothEA confidence D]

Target: PDCD7
Identifier: Q8N8D1
Protein name: Programmed cell death protein 7